AGORA2 Staphylococcus succinus SNUC 1280: Reactions with no subsystem
Organism: Staphylococcus succinus SNUC 1280
8 reactions and 19 genes.

reaction | equation | compartment | EC | gene rule | PMID
ATPS4: ATP synthase (four protons for one ATP) | ADP [cytosol] + 4 H+ [extracellular space] + phosphate [cytosol] => ATP [cytosol] + H2O [cytosol] + 3 H+ [cytosol] | several | 3.6.3.14 | unknown genes and BU060_RS02340 and BU060_RS02355 and BU060_RS02350 and BU060_RS02360 and BU060_RS02380 and BU060_RS02345 and unknown gene | -
CYTBD: cytochrome oxidase bd (ubiquinol-8: 2 protons) | 2 H+ [cytosol] + 0.5 O2 [cytosol] + Ubiquinol-8 [cytosol] => H2O [cytosol] + 2 H+ [extracellular space] + Ubiquinone-8 [cytosol] | several | 1.10.3.14 | (BU060_RS03865 and BU060_RS03860) or unknown genes and BU060_RS03750 and unknown gene) or (BU060_RS03990 and BU060_RS03980 and BU060_RS13010 and BU060_RS13005 and BU060_RS03985 and BU060_RS03995) | -
HYD1: hydrogenase (ubiquinone-8: 2 protons) | Hydrogen [cytosol] + 2 H+ [cytosol] + Ubiquinone-8 [cytosol] => 2 H+ [extracellular space] + Ubiquinol-8 [cytosol] | several | 1.12.99.6 | unknown genes and BU060_RS03865 and unknown genes | -
NADH5: NADH dehydrogenase (ubiquinone-8 ) | H+ + NADH + Ubiquinone-8 => NAD+ + Ubiquinol-8 | cytosol | 1.6.5.3 | (BU060_RS09810 or BU060_RS03340 or BU060_RS11900) or BU060_RS09085 | -
NADH9: NADH dehydrogenase (demethylmenaquinone-8 & 0 protons) | 2-Demethylmenaquinone 8 + H+ + NADH => 2-Demethylmenaquinol 8 + NAD+ | cytosol | 1.6.5.3 | (BU060_RS09810 or BU060_RS03340 or BU060_RS11900) or BU060_RS09085 | -
CYTBD2: cytochrome oxidase bd (menaquinol-8: 2 protons) | 2 H+ [cytosol] + Menaquinol 8 [cytosol] + 0.5 O2 [cytosol] => H2O [cytosol] + 2 H+ [extracellular space] + Menaquinone 8 [cytosol] | several | 1.10.3.12 | BU060_RS03865 or BU060_RS03860 or BU060_RS03750 | -
NADH10: NADH dehydrogenase (menaquinone-8 & 0 protons) | H+ + Menaquinone 8 + NADH => Menaquinol 8 + NAD+ | cytosol | 1.6.5.3 | (BU060_RS11900 or BU060_RS03340 or BU060_RS09810) or BU060_RS09085 | -
bio1 | 0.0079397 10-Formyltetrahydrofolate + 0.0079397 2-Demethylmenaquinone 8 + 0.0079397 5-Methyltetrahydrofolate + 0.0079397 acyl carrier protein + 0.0018061 Peptidoglycan polymer (n subunits) + 0.0079397 Adenosylcobalamin + 0.0018061 Anteisoheptadecanoyllipoteichoic acid (n=24), linked, unsubstituted + 0.0018061 Anteisoheptadecanoyllipoteichoic acid (n=24), linked, N-acetyl-D-glucosamine + 0.0018061 Anteisoheptadecanoyllipoteichoic acid (n=24), linked, D-alanine substituted + 0.0018061 Anteisoheptadecanoyllipoteichoic acid (n=24), linked, glucose substituted + 0.26756 L-alanine + 0.0079397 S-Adenosyl-L-methionine + 0.1934 L-arginine + 0.14833 L-asparagine + 0.14833 L-aspartate + 41.2914 ATP + 0.0079397 calcium(2+) + 0.0079397 Chloride + 0.0085871 cardiolipin (tetraoctadecanoyl, n-C18:0) + 0.0085871 cardiolipin (14-methyl-hexadecanoyl, anteiso-C17) + 0.0085871 cardiolipin (15-methyl-hexadecanoyl, iso-C17) + 0.0079397 CoA + 0.0079397 Co2+ + 0.026124 CTP + 0.0079397 Cu2+ + 0.056954 L-cysteine + 0.018035 dATP + 0.0088429 dCTP + 0.0088429 dGTP + DNA replication + 0.018035 dTTP + 0.0079397 FAD + 0.0079397 Fe2+ + 0.0079397 Fe3+ + 0.261 L-glutamine + 0.261 L-glutamate + 0.40933 Glycine + 0.0018061 glycerol teichoic acid (n=45), linked, unsubstituted + 0.0018061 glycerol teichoic acid (n=45), linked, D-ala substituted + 0.0018061 glycerol teichoic acid (n=45), linked, glucose substituted + 0.0079397 Reduced glutathione + 0.042403 GTP + 41.257 H+ + 0.081948 L-histidine + 0.0018061 Isoheptadecanoyllipoteichoic acid (n=24), linked, unsubstituted + 0.0018061 Isoheptadecanoyllipoteichoic acid (n=24), linked, N-acetyl-D-glucosamine + 0.0018061 Isoheptadecanoyllipoteichoic acid (n=24), linked, D-alanine substituted + 0.0018061 Isoheptadecanoyllipoteichoic acid (n=24), linked, glucose substituted + 0.27043 L-isoleucine + 0.0079397 potassium + 0.34746 L-leucine + 0.3237 L-lysine + 0.1135 L-methionine + 0.0079397 magnesium + 0.0079397 Mn2+ + 0.0079397 Menaquinone 8 + 0.0079397 NAD+ + 0.0079397 NADP+ + 0.0085871 phosphatidylethanolamine (dioctadecanoyl, n-C18:0) + 0.0085871 Phosphatidylethanolamine (14-methyl-hexadecanoyl, anteiso-C17) + 0.0085871 Phosphatidylethanolamine (15-methyl-hexadecanoyl, iso-C17) + 0.0085871 Phosphatidylglycerol (dioctadecanoyl, n-C18:0) + 0.0085871 Phosphatidylglycerol (14-methyl-hexadecanoyl, anteiso-C17) + 0.0085871 Phosphatidylglycerol (15-methyl-hexadecanoyl, iso-C17) + 0.17619 L-phenylalanine + 0.0079397 Protoheme + 0.16103 L-proline + Protein biosynthesis + 0.0079397 Putrescine + 0.0079397 Pyridoxal 5-phosphate + 0.0079397 Ubiquinone-8 + 0.0079397 Riboflavin + RNA transcription + 0.21675 L-serine + 0.0079397 Siroheme + 0.0079397 sulfate + 0.0079397 Spermidine + 0.0018061 Stearoyllipoteichoic acid (n=24), linked, unsubstituted + 0.0018061 Stearoyllipoteichoic acid (n=24), linked, N-acetyl-D-glucosamine + 0.0018061 Stearoyllipoteichoic acid (n=24), linked, D-alanine substituted + 0.0018061 Stearoyllipoteichoic acid (n=24), linked, glucose substituted + 0.0018061 minor teichoic acid (acetylgalactosamine glucose phosphate, n=30) + 0.0079397 5,6,7,8-Tetrahydrofolate + 0.0079397 Thiamine diphosphate + 0.18684 L-threonine + 0.054496 L-tryptophan + 0.11104 L-tyrosine + 0.0018061 Undecaprenyl diphosphate + 0.028225 UTP + 0.30772 L-valine + 0.0079397 Zinc => 0.0072242 Peptidoglycan polymer (n-1 subunits) + 41.257 ADP + 0.0079397 apoprotein + Produced biomass + 0.0079397 Cobinamide + 0.0079397 5,6-Dimethylbenzimidazole + 45.354 H2O + 41.2491 phosphate + 0.1849 Diphosphate | cytosol | - | - | -

Genes: BU060_RS02340, BU060_RS02355, BU060_RS02350, BU060_RS02360, BU060_RS02380, BU060_RS02345, BU060_RS03865, BU060_RS03860, BU060_RS03750, BU060_RS03990, BU060_RS03980, BU060_RS13010, BU060_RS13005, BU060_RS03985, BU060_RS03995, BU060_RS11900, BU060_RS03340, BU060_RS09810, BU060_RS09085